Lysine biosynthesis - Paenibacillus glycanilyticus DQ-1
KEGG pathway pgly00300
Organism: Paenibacillus glycanilyticus DQ-1
Projected from a reference pathway through KEGG orthologs, so not all of it need apply to this organism.
Only part of this genome's gene assignments is listed here.
Class: Metabolism > Amino acid metabolism

Reactions:
* (2S,4S)-4-Hydroxy-2,3,4,5-tetrahydrodipicolinate => 2,3,4,5-Tetrahydrodipicolinate. 2,3,4,5-Tetrahydrodipicolinate + NAD+ + H2O <=> (2S,4S)-4-Hydroxy-2,3,4,5-tetrahydrodipicolinate + NADH + H+ (R04198, EC 1.17.1.8). Catalysed by 4-hydroxy-tetrahydrodipicolinate reductase: dapB (ACR9FF_11995).
* (2S,4S)-4-Hydroxy-2,3,4,5-tetrahydrodipicolinate => 2,3,4,5-Tetrahydrodipicolinate. 2,3,4,5-Tetrahydrodipicolinate + NADP+ + H2O <=> (2S,4S)-4-Hydroxy-2,3,4,5-tetrahydrodipicolinate + NADPH + H+ (R04199, EC 1.17.1.8). Catalysed by 4-hydroxy-tetrahydrodipicolinate reductase: dapB.
* LL-2,6-Diaminoheptanedioate <=> meso-2,6-Diaminoheptanedioate (R02735, EC 5.1.1.7). Catalysed by diaminopimelate epimerase: dapF (ACR9FF_18470).
